MapMan bin: Amino acid metabolism > biosynthesis > aspartate family > asparagine
Species: Oryza alta
Database: MapMan bin assignment (PLAZA 5.0)
Identifier: 4.1.2.1
Parent bin: Amino acid metabolism > biosynthesis > aspartate family
Child terms with annotated genes: Amino acid metabolism > biosynthesis > aspartate family > asparagine > glutamine-dependent asparagine synthetase (5); Amino acid metabolism > biosynthesis > aspartate family > asparagine > L-asparaginase (4); Amino acid metabolism > biosynthesis > aspartate family > asparagine > asparagine aminotransaminase (3); Amino acid metabolism > biosynthesis > aspartate family > asparagine > omega-amidase (4)

Amino acid metabolism > biosynthesis > aspartate family > asparagine > glutamine-dependent asparagine synthetase (5):
- GWHGAZTO062318
- GWHGAZTO037930
- GWHGAZTO001927
- GWHGAZTO086760
- GWHGAZTO023501

Amino acid metabolism > biosynthesis > aspartate family > asparagine > L-asparaginase (4):
GWHGAZTO025317 GWHGAZTO075380 GWHGAZTO045812 GWHGAZTO031827

Amino acid metabolism > biosynthesis > aspartate family > asparagine > asparagine aminotransaminase (3):
GWHGAZTO095835, GWHGAZTO049209, GWHGAZTO049208

Amino acid metabolism > biosynthesis > aspartate family > asparagine > omega-amidase (4):
GWHGAZTO037428, GWHGAZTO086278, GWHGAZTO022388, GWHGAZTO000753
